L-histidine degradation into L-glutamate in Brevundimonas alba

Class: Amino-acid degradation. Proteins placed by automatic annotation (unreviewed entries).

Sub-pathway: N-formimidoyl-L-glutamate from L-histidine
Step 1 of 3: histidine ammonia-lyase (EC 4.3.1.3). Genes: hutH (GGQ87_002816, A0A7X5YM86)
  L-histidine = trans-urocanate + NH4(+) [RHEA:21232]
Step 2 of 3: urocanate hydratase (EC 4.2.1.49). Genes: hutU (GGQ87_002815, A0A7X5YPV6)
  4-imidazolone-5-propanoate = trans-urocanate + H2O [RHEA:13101]
Step 3 of 3: imidazolonepropionase (EC 3.5.2.7). Genes: hutI (GGQ87_002813, A0A7X6BNT5)
  4-imidazolone-5-propanoate + H2O = N-formimidoyl-L-glutamate [RHEA:23660]
